L-isoleucine biosynthesis in Paracoccus denitrificans PD1222

Class: Amino-acid biosynthesis. Proteins placed by automatic annotation (unreviewed entries).

Sub-pathway: 2-oxobutanoate from L-threonine
Step 1 of 1: threonine ammonia-lyase (EC 4.3.1.19). Genes: ilvA (Pden_0497, A1AZB5)
  L-threonine = 2-oxobutanoate + NH4(+) [RHEA:22108]

Sub-pathway: 2-oxobutanoate from pyruvate
Step 1 of 3: (R)-citramalate synthase (EC 2.3.3.21). Genes: Pden_4062 (A1B9D4)
  pyruvate + acetyl-CoA + H2O = (3R)-citramalate + CoA + H(+) [RHEA:19045]

Sub-pathway: L-isoleucine from 2-oxobutanoate
Step 1 of 4: acetolactate synthase (EC 2.2.1.6). Genes: Pden_2169 (A1B417), Pden_2170 (A1B418)
  2 pyruvate + H(+) = (2S)-2-acetolactate + CO2 [RHEA:25249]
Step 3 of 4: dihydroxy-acid dehydratase (EC 4.2.1.9). Genes: ilvD (Pden_1984, A1B3I2)
  (2R,3R)-2,3-dihydroxy-3-methylpentanoate = (S)-3-methyl-2-oxopentanoate + H2O [RHEA:27694]
  (2R)-2,3-dihydroxy-3-methylbutanoate = 3-methyl-2-oxobutanoate + H2O [RHEA:24809]
Step 4 of 4: branched-chain-amino-acid transaminase (EC 2.6.1.42). Genes: ilvE (Pden_2602, A1B595)
  L-leucine + 2-oxoglutarate = 4-methyl-2-oxopentanoate + L-glutamate [RHEA:18321]
  L-isoleucine + 2-oxoglutarate = (S)-3-methyl-2-oxopentanoate + L-glutamate [RHEA:24801]
  L-valine + 2-oxoglutarate = 3-methyl-2-oxobutanoate + L-glutamate [RHEA:24813]
